A KEGG organism pathway
Organism: Phyllopteryx taeniolatus (common seadragon) (Eukaryotes > Animals > Fishes > other Teleostei)
Projected from a reference pathway through KEGG orthologs, so not all of it need apply to this organism.

## Reaction sequence 1
1. C22970 => C22971. C22970 + H2O <=> C22971 + Hexadecanoic acid (R13398, EC 3.-.-.-). Catalysed by GPI inositol-deacylase: pgap1 (133486614).
2. C22971 => C22963. C22971 + H2O <=> C22963 + Ethanolamine phosphate (R13399, EC 3.1.-.-). Catalysed by ethanolamine phosphate phosphodiesterase: mppe1 (133489533).
3. C22963 => C22964. C22963 + H2O <=> C22964 + Unsaturated fatty acid (R13394, EC 3.1.1.-). Catalysed by post-GPI attachment to proteins factor 3: pgap3 (133469310).
4. C22964 => C22965. C22964 + Stearoyl-CoA <=> C22965 + CoA (R13396, EC 2.3.1.-). Catalysed by post-GPI attachment to proteins factor 2: pgap2 (133466960), 133481862.

## Reaction sequence 2 (genes listed for only part of it)
1. 1-Phosphatidyl-D-myo-inositol => (GlcNAc)1 (Ino-P)1. UDP-N-acetyl-D-glucosamine + 1-Phosphatidyl-D-myo-inositol <=> UDP + G00143 (R05916, EC 2.4.1.198). Catalysed by phosphatidylinositol N-acetylglucosaminyltransferase subunit A: piga (133487111); phosphatidylinositol N-acetylglucosaminyltransferase subunit H: pigh (133468607); phosphatidylinositol N-acetylglucosaminyltransferase subunit C: pigc (133481426); phosphatidylinositol N-acetylglucosaminyltransferase subunit Q: pigq (133465396); phosphatidylinositol N-acetylglucosaminyltransferase subunit P: pigp (133469828); dolichol phosphate-mannose biosynthesis regulatory protein: dpm2 (133490383); phosphatidylinositol N-acetylglucosaminyltransferase subunit Y: 133478372.
2. (GlcNAc)1 (Ino-P)1 => (GlcN)1 (Ino-P)1. G00143 + H2O <=> G00144 + Acetate (R05917, EC 3.5.1.89). Catalysed by N-acetylglucosaminylphosphatidylinositol deacetylase: pigl (133467571).
3. (GlcN)1 (Ino-P)1 => (GlcN)1 (Ino(acyl)-P)1. Reaction R05918. No gene is listed for this step.
4. (GlcN)1 (Ino(acyl)-P)1 => (GlcN)1 (Ino(acyl)-P)1 (Man)1. Dolichyl phosphate D-mannose + G00145 <=> Dolichyl phosphate + G00146 (R05919, EC 2.4.1.-). Catalysed by GPI mannosyltransferase 1 subunit M: pigm (133470344); GPI mannosyltransferase 1 subunit X: pigx (133480926).
5. (GlcN)1 (Ino(acyl)-P)1 (Man)1 <=> (GlcN)1 (Ino(acyl)-P)1 (Man)2. G00146 + Dolichyl phosphate D-mannose <=> G13128 + Dolichyl phosphate (R12350, EC 2.4.1.-). Catalysed by GPI mannosyltransferase 2: pigv (133479336).
6. (GlcN)1 (Ino(acyl)-P)1 (Man)2 <=> (GlcN)1 (Ino(acyl)-P)1 (Man)2 (EtN)1 (P)1. G13128 + Phosphatidylethanolamine <=> G00148 + 1,2-Diacyl-sn-glycerol (R12351, EC 2.7.-.-). Catalysed by GPI ethanolamine phosphate transferase 1: pign (133470015).
7. (GlcN)1 (Ino(acyl)-P)1 (Man)2 (EtN)1 (P)1 => (GlcN)1 (Ino(acyl)-P)1 (Man)3 (EtN)1 (P)1. Dolichyl phosphate D-mannose + G00148 <=> Dolichyl phosphate + G00149 (R05922, EC 2.4.1.-). Catalysed by GPI mannosyltransferase 3: 133469420.
8. (GlcN)1 (Ino(acyl)-P)1 (Man)3 (EtN)1 (P)1 => (GlcN)1 (Ino(acyl)-P)1 (Man)3 (EtN)2 (P)2. Phosphatidylethanolamine + G00149 <=> 1,2-Diacyl-sn-glycerol + G13044 (R08107, EC 2.7.-.-). Catalysed by GPI ethanolamine phosphate transferase 2/3 subunit F: pigf (133469158); GPI ethanolamine phosphate transferase 3 subunit O: pigo (133490363).
9. (GlcN)1 (Ino(acyl)-P)1 (Man)3 (EtN)2 (P)2 => (GlcN)1 (Ino(acyl)-P)1 (Man)3 (EtN)3 (P)3. Phosphatidylethanolamine + G13044 <=> 1,2-Diacyl-sn-glycerol + G13152 (R12702, EC 2.7.-.-). Catalysed by GPI ethanolamine phosphate transferase 2/3 subunit F: pigf; ethanolamine phosphate transferase 2 subunit G: pigg (133484389).

## Further reactions
- (GlcN)1 (Ino(acyl)-P)1 (Man)4 (EtN)1 (P)1 + Phosphatidylethanolamine => (GlcN)1 (Ino(acyl)-P)1 (Man)4 (EtN)2 (P)2. Phosphatidylethanolamine + G00140 <=> 1,2-Diacyl-sn-glycerol + G00141 (R05923, EC 2.7.-.-). Catalysed by GPI ethanolamine phosphate transferase 2/3 subunit F: pigf; GPI ethanolamine phosphate transferase 3 subunit O: pigo.
- (GlcN)1 (Ino(acyl)-P)1 (Man)4 (EtN)2 (P)2 + Phosphatidylethanolamine => (GlcN)1 (Ino(acyl)-P)1 (Man)4 (EtN)3 (P)3. Phosphatidylethanolamine + G00141 <=> 1,2-Diacyl-sn-glycerol + G00151 (R05924, EC 2.7.-.-). Catalysed by GPI ethanolamine phosphate transferase 2/3 subunit F: pigf; ethanolamine phosphate transferase 2 subunit G: pigg.
- C22972 => Hexadecanoic acid + C22966. C22972 + H2O <=> C22966 + Hexadecanoic acid (R12687, EC 3.-.-.-). Catalysed by GPI inositol-deacylase: pgap1.
- C22966 => C22967. C22966 + H2O <=> C22967 + Unsaturated fatty acid (R13395, EC 3.1.1.-). Catalysed by post-GPI attachment to proteins factor 3: pgap3.
- (GlcN)1 (Man)3 (EtN)2 (P)2 (protein)1 (Ino-P)1 => (GalNAc)1 (GlcN)1 (Man)3 (EtN)2 (P)2 (protein)1 (Ino-P)1. UDP-N-acetyl-D-galactosamine + G13046 <=> UDP + G13350 (R13390). Catalysed by post-GPI attachment to proteins factor 4: pgap4 (133476958).
- (GalNAc)1 (GlcN)1 (Man)3 (EtN)2 (P)2 (protein)1 (Ino-P)1 => (Gal)1 (GalNAc)1 (GlcN)1 (Man)3 (EtN)2 (P)2 (protein)1 (Ino-P)1. UDP-D-galactose + G13350 <=> UDP + G13351 (R13391, EC 2.4.1.62). Catalysed by ganglioside galactosyltransferase: b3galt4 (133480686).

## Other genes on the map
- gpaa1 (133488712): GPI-anchor transamidase subunit GAA1 [K05289]
- pigk (133488818): GPI-anchor transamidase subunit K [K05290]
- pigs (133467440): GPI-anchor transamidase subunit S [K05291]
- pigt (133482572): GPI-anchor transamidase subunit T [K05292]
- pigu (133484074): GPI-anchor transamidase subunit U [K05293]

This pathway is Glycosylphosphatidylinositol (GPI)-anchor biosynthesis - Phyllopteryx taeniolatus (common seadragon).
KEGG pathway ptao00563
Class: Metabolism > Glycan biosynthesis and metabolism

Cell surface proteins can be attached to the cell membrane via the glycolipid structure called glycosylphosphatidylinositol (GPI) anchor. Hundreds of GPI-anchored proteins have been identified in many eukaryotes ranging from protozoa and fungi to mammals. All protein-linked GPI anchors share a common core structure, characterized by the substructure Man (a1-4) GlcN (a1-6) myo-inositol-1P-lipid. Biosynthesis of GPI anchors proceeds in three stages: (i) preassembly of a GPI precursor in the ER membrane, (ii) attachment of the GPI to the C-terminus of a newly synthesized protein in the lumen of the ER, and (iii) lipid remodeling and/or carbohydrate side-chain modifications in the ER and the Golgi. Defects of GPI anchor biosynthesis gene result in a genetic disorder, paroxysmal nocturnal hemoglobinuria.

## Modules complete in this genome
- GPI-anchor remodeling (M00983)
